Pathway: Viral life cycle - HIV-1 - Azoarcus sp. DD4
KEGG pathway azr03250
Organism: Azoarcus sp. DD4 (Prokaryotes > Bacteria > Betaproteobacteria > Azoarcus)
Genes are placed on KEGG's reference pathway by orthology. The organism may not use every step.
Class: Genetic Information Processing > Information processing in viruses

[Genes]
- CJ010_06385: peptidyl-prolyl cis-trans isomerase A [K03767; EC 5.2.1.8]
